One subsystem of Path2Models BMID000000141350, a genome-scale metabolic model of Serratia sp. AS12: 36 reactions and 27 genes.
The model assigns no subsystems; reactions are grouped by the KEGG pathway of their KEGG reaction, so a group may be only a fragment of its pathway. Arrows are two-way because the pipeline did not curate directions.

1. Palmitoyl-CoA:oxygen 2-oxidoreductase, EC 1.3.3.6, 1.3.8.7, 1.3.8.8, 1.3.8.9, 1.3.99.-, 1.3.99.13, 1.3.99.3
   H(+) + palmitoyl-CoA + FAD ⇌ H(+) + FADH2 + (E)-hexadec-2-enoyl-CoA  (intracellular)
   Genes: SerAS12_0874

2. (S)-3-Hydroxyhexadecanoyl-CoA hydro-lyase, EC 4.2.1.17, 4.2.1.74
   H2O + (E)-hexadec-2-enoyl-CoA ⇌ (S)-3-hydroxypalmitoyl-CoA  (intracellular)
   Genes: SerAS12_0217 or SerAS12_1775 or SerAS12_3149 or SerAS12_3570

3. (S)-3-Hydroxyhexadecanoyl-CoA:NAD+ oxidoreductase, EC 1.1.1.211, 1.1.1.35
   H(+) + NADH(2-) + 3-oxopalmitoyl-CoA(4-) ⇌ NAD(+) + (S)-3-hydroxypalmitoyl-CoA  (intracellular)
   Genes: SerAS12_0217 or SerAS12_3570

4. (S)-3-Hydroxybutanoyl-CoA:NAD+ oxidoreductase, EC 1.1.1.157, 1.1.1.211, 1.1.1.35
   H(+) + NADH(2-) + acetoacetyl-CoA(4-) ⇌ (S)-3-hydroxybutanoyl-CoA(4-) + NAD(+)  (intracellular)
   Genes: SerAS12_0217 or SerAS12_3570 or SerAS12_1779 or SerAS12_3151

5. (S)-3-Hydroxybutanoyl-CoA hydro-lyase, EC 4.2.1.-, 4.2.1.116, 4.2.1.17, 4.2.1.55
   H2O + crotonoyl-CoA(4-) ⇌ (S)-3-hydroxybutanoyl-CoA(4-)  (intracellular)
   Genes: SerAS12_0217 or SerAS12_1775 or SerAS12_3149 or SerAS12_3570 or MetaCyc_GH4I_1830_MONOMER or MetaCyc_GH4I_3216_MONOMER or MetaCyc_GH4I_3871_MONOMER or MetaCyc_GH4I_4942_MONOMER

6. (S)-3-Hydroxybutanoyl-CoA 3-epimerase, EC 5.1.2.3
   (R)-3-hydroxybutanoyl-CoA(4-) ⇌ (S)-3-hydroxybutanoyl-CoA(4-)  (intracellular)
   Genes: SerAS12_0217 or SerAS12_3570 or MetaCyc_GH4I_223_MONOMER or MetaCyc_GH4I_3645_MONOMER

7. (S)-hydroxyhexanoyl-CoA:NAD+ oxidoreductase, EC 1.1.1.211, 1.1.1.35
   H(+) + NADH(2-) + 3-oxohexanoyl-CoA ⇌ (S)-3-hydroxyhexanoyl-CoA + NAD(+)  (intracellular)
   Genes: SerAS12_0217 or SerAS12_3570

8. (S)-Hydroxyhexanoyl-CoA hydro-lyase, EC 4.2.1.-, 4.2.1.17, 4.2.1.74
   H2O + trans-hex-2-enoyl-CoA ⇌ (S)-3-hydroxyhexanoyl-CoA  (intracellular)
   Genes: SerAS12_0217 or SerAS12_1775 or SerAS12_3149 or SerAS12_3570

9. (S)-hydroxyoctanoyl-CoA:NAD+ oxidoreductase, EC 1.1.1.211, 1.1.1.35
   H(+) + NADH(2-) + 3-oxooctanoyl-CoA ⇌ (S)-3-hydroxyoctanoyl-CoA + NAD(+)  (intracellular)
   Genes: SerAS12_0217 or SerAS12_3570

10. (S)-Hydroxyoctanoyl-CoA hydro-lyase, EC 4.2.1.17, 4.2.1.74
   H2O + trans-oct-2-enoyl-CoA ⇌ (S)-3-hydroxyoctanoyl-CoA  (intracellular)
   Genes: SerAS12_0217 or SerAS12_1775 or SerAS12_3149 or SerAS12_3570

11. (S)-hydroxydecanoyl-CoA:NAD+ oxidoreductase, EC 1.1.1.211, 1.1.1.35
   H(+) + NADH(2-) + 3-oxodecanoyl-CoA ⇌ (S)-3-hydroxydecanoyl-CoA + NAD(+)  (intracellular)
   Genes: SerAS12_0217 or SerAS12_3570

12. (S)-Hydroxydecanoyl-CoA hydro-lyase, EC 4.2.1.17, 4.2.1.74
   H2O + trans-dec-2-enoyl-CoA ⇌ (S)-3-hydroxydecanoyl-CoA  (intracellular)
   Genes: SerAS12_0217 or SerAS12_1775 or SerAS12_3149 or SerAS12_3570 or MetaCyc_GH4I_1830_MONOMER or MetaCyc_GH4I_3216_MONOMER or MetaCyc_GH4I_3871_MONOMER or MetaCyc_GH4I_4942_MONOMER

13. (S)-3-hydroxydodecanoyl-CoA:NAD+ oxidoreductase, EC 1.1.1.211, 1.1.1.35
   H(+) + NADH(2-) + 3-oxolauroyl-CoA ⇌ (S)-3-hydroxylauroyl-CoA + NAD(+)  (intracellular)
   Genes: SerAS12_0217 or SerAS12_3570

14. (S)-3-Hydroxydodecanoyl-CoA hydro-lyase, EC 4.2.1.17, 4.2.1.74
   H2O + trans-dodec-2-enoyl-CoA(4-) ⇌ (S)-3-hydroxylauroyl-CoA  (intracellular)
   Genes: SerAS12_0217 or SerAS12_1775 or SerAS12_3149 or SerAS12_3570

15. primary_alcohol:NAD+ oxidoreductase, EC 1.1.1.1, 1.1.1.71
   H(+) + NADH(2-) + aldehyde ⇌ NAD(+) + a primary alcohol  (intracellular)
   Genes: SerAS12_1526 or SerAS12_2383 or SerAS12_2735 or MetaCyc_GH4I_639_MONOMER or MetaCyc_GH4I_574_MONOMER

16. Alkane,reduced-rubredoxin:oxygen 1-oxidoreductase, EC 1.14.15.3
   A + dioxygen + a reduced rubredoxin ⇌ H2O + an oxidized rubredoxin + a primary alcohol  (intracellular)
   Genes: SerAS12_1141

17. Fatty acid,reduced rubredoxin:oxygen oxidoreductase (omega-hydroxylating), EC 1.14.15.3
   H2O + an oxidized rubredoxin + omega-hydroxy fatty acid ⇌ dioxygen + a reduced rubredoxin + fatty acid anion  (intracellular)
   Genes: SerAS12_1141

18. Fatty acid,reduced-flavoprotein:oxygen oxidoreductase (omega-hydroxylating), EC 1.14.15.3
   H2O + an oxidized flavoprotein + omega-hydroxy fatty acid ⇌ a reduced flavoprotein + dioxygen + fatty acid anion  (intracellular)
   Genes: SerAS12_1141

19. Aldehyde:NAD+ oxidoreductase, EC 1.2.1.3, 1.2.1.5
   H2O + aldehyde + NAD(+) ⇌ 2 H(+) + NADH(2-) + fatty acid anion  (intracellular)
   Genes: MetaCyc_GH4I_2064_MONOMER or MetaCyc_GH4I_2449_MONOMER or MetaCyc_GH4I_3210_MONOMER

20. (S)-3-Hydroxytetradecanoyl-CoA:NAD+ oxidoreductase, EC 1.1.1.211, 1.1.1.35
   H(+) + NADH(2-) + 3-oxotetradecanoyl-CoA ⇌ (S)-3-hydroxytetradecanoyl-CoA + NAD(+)  (intracellular)
   Genes: SerAS12_0217 or SerAS12_3570

21. (S)-3-Hydroxytetradecanoyl-CoA hydro-lyase, EC 4.2.1.17, 4.2.1.74
   H2O + trans-tetradec-2-enoyl-CoA ⇌ (S)-3-hydroxytetradecanoyl-CoA  (intracellular)
   Genes: SerAS12_0217 or SerAS12_1775 or SerAS12_3149 or SerAS12_3570

22. Decanoyl-CoA:(acceptor) 2,3-oxidoreductase, EC 1.3.3.6, 1.3.8.7, 1.3.8.8, 1.3.99.-, 1.3.99.13, 1.3.99.3
   H(+) + FADH2 + trans-dec-2-enoyl-CoA ⇌ H(+) + decanoyl-CoA + FAD  (intracellular)
   Genes: SerAS12_0874

23. Decanoyl-CoA:acetyl-CoA C-acyltransferase, EC 2.3.1.155, 2.3.1.16, 2.3.1.9
   CoA + 3-oxolauroyl-CoA ⇌ acetyl-CoA(4-) + decanoyl-CoA  (intracellular)
   Genes: SerAS12_0216 or SerAS12_3571

24. butanoyl-CoA:acetyl-CoA C-butanoyltransferase, EC 2.3.1.155, 2.3.1.16, 2.3.1.9
   CoA + 3-oxohexanoyl-CoA ⇌ acetyl-CoA(4-) + butanoyl-CoA  (intracellular)
   Genes: SerAS12_0216 or SerAS12_3571

25. Hexanoyl-CoA:acetyl-CoA C-acyltransferase, EC 2.3.1.155, 2.3.1.16, 2.3.1.9
   CoA + 3-oxooctanoyl-CoA ⇌ acetyl-CoA(4-) + hexanoyl-CoA  (intracellular)
   Genes: SerAS12_0216 or SerAS12_3571

26. Octanoyl-CoA:acetyl-CoA C-acyltransferase, EC 2.3.1.155, 2.3.1.16, 2.3.1.9
   CoA + 3-oxodecanoyl-CoA ⇌ acetyl-CoA(4-) + octanoyl-CoA(4-)  (intracellular)
   Genes: SerAS12_0216 or SerAS12_3571

27. Lauroyl-CoA:acetyl-CoA C-acyltransferase, EC 2.3.1.155, 2.3.1.16, 2.3.1.9
   CoA + 3-oxotetradecanoyl-CoA ⇌ acetyl-CoA(4-) + lauroyl-CoA(4-)  (intracellular)
   Genes: SerAS12_0216 or SerAS12_3571

28. myristoyl-CoA:acetylCoA C-myristoyltransferase, EC 2.3.1.155, 2.3.1.16, 2.3.1.9
   CoA + 3-oxopalmitoyl-CoA(4-) ⇌ acetyl-CoA(4-) + myristoyl-CoA(4-)  (intracellular)
   Genes: SerAS12_0216 or SerAS12_3571

29. Tetradecanoyl-CoA:(acceptor) 2,3-oxidoreductase, EC 1.3.3.6, 1.3.8.7, 1.3.8.8, 1.3.8.9, 1.3.99.-, 1.3.99.13, 1.3.99.3
   H(+) + myristoyl-CoA(4-) + FAD ⇌ H(+) + FADH2 + trans-tetradec-2-enoyl-CoA  (intracellular)
   Genes: SerAS12_0874

30. Lauroyl-CoA:(acceptor) 2,3-oxidoreductase, EC 1.3.3.6, 1.3.8.7, 1.3.8.8, 1.3.99.-, 1.3.99.13, 1.3.99.3
   H(+) + lauroyl-CoA(4-) + FAD ⇌ H(+) + FADH2 + trans-dodec-2-enoyl-CoA(4-)  (intracellular)
   Genes: SerAS12_0874

31. Octanoyl-CoA:oxygen 2-oxidoreductase, EC 1.3.3.6, 1.3.8.7, 1.3.8.8, 1.3.99.-, 1.3.99.13, 1.3.99.3
   H(+) + octanoyl-CoA(4-) + FAD ⇌ H(+) + FADH2 + trans-oct-2-enoyl-CoA  (intracellular)
   Genes: SerAS12_0874

32. Hexanoyl-CoA:(acceptor) 2,3-oxidoreductase, EC 1.3.3.6, 1.3.8.1, 1.3.8.7, 1.3.8.8, 1.3.99.-, 1.3.99.13, 1.3.99.2, 1.3.99.3
   H(+) + FADH2 + trans-hex-2-enoyl-CoA ⇌ H(+) + hexanoyl-CoA + FAD  (intracellular)
   Genes: SerAS12_0874

33. Butanoyl-CoA:oxygen 2-oxidoreductase, EC 1.3.3.6, 1.3.8.1, 1.3.8.7, 1.3.99.-, 1.3.99.2, 1.3.99.3
   H(+) + crotonoyl-CoA(4-) + FADH2 ⇌ H(+) + butanoyl-CoA + FAD  (intracellular)
   Genes: SerAS12_0874

34. Long-chain-fatty-acid:[acyl-carrier-protein] ligase (AMP-forming), EC 6.2.1.20
   ATP + oleate + holo-[acyl-carrier protein] ⇌ diphosphate(3-) + AMP + acyl-[acyl-carrier protein]  (intracellular)
   Genes: SerAS12_4020

35. Palmitate:CoA ligase (AMP-forming), EC 6.2.1.12, 6.2.1.3
   diphosphate(3-) + AMP + palmitoyl-CoA ⇌ palmitate + CoA + ATP  (intracellular)
   Genes: SerAS12_0681 or SerAS12_2853

36. cis,cis-3,6-Dodecadienoyl-CoA delta3-cis-delta2-trans-isomerase, EC 5.3.3.8
   trans,cis-Lauro-2,6-dienoyl-CoA ⇌ cis,cis-3,6-Dodecadienoyl-CoA  (intracellular)
   Genes: SerAS12_0217 or SerAS12_3570

Genes: SerAS12_0874, SerAS12_0217, SerAS12_3570, SerAS12_1779, SerAS12_3151, SerAS12_1775, SerAS12_3149, MetaCyc_GH4I_1830_MONOMER, MetaCyc_GH4I_3216_MONOMER, MetaCyc_GH4I_3871_MONOMER, MetaCyc_GH4I_4942_MONOMER, SerAS12_4020, MetaCyc_GH4I_223_MONOMER, MetaCyc_GH4I_3645_MONOMER, SerAS12_0216, SerAS12_3571, SerAS12_1141, SerAS12_1526, SerAS12_2383, SerAS12_2735, MetaCyc_GH4I_639_MONOMER, MetaCyc_GH4I_574_MONOMER, SerAS12_0681, SerAS12_2853, MetaCyc_GH4I_2064_MONOMER, MetaCyc_GH4I_2449_MONOMER, MetaCyc_GH4I_3210_MONOMER

Subsystem: Fatty acid degradation